# Peptidoglycan biosynthesis - Sulfitobacter sp. SK012
KEGG pathway sulz00550
Organism: Sulfitobacter sp. SK012 (Prokaryotes > Bacteria > Alphaproteobacteria > Sulfitobacter)
Derived from the reference map by orthology, which does not show that the pathway is active here.
Class: Metabolism > Glycan biosynthesis and metabolism

Peptidoglycan is a macromolecule made of long aminosugar strands cross-linked by short peptides. It forms the cell wall in bacteria surrounding the cytoplasmic membrane. The glycan strands are typically comprised of repeating N-acetylglucosamine (GlcNAc) and N-acetylmuramic acid (MurNAc) disaccharides. Each MurNAc is linked to a peptide of three to five amino acid residues. Disaccharide subunits are first assembled on the cytoplasmic side of the bacterial membrane on a polyisoprenoid anchor (lipid I and II). Polymerization of disaccharide subunits by transglycosylases and cross-linking of glycan strands by transpeptidases occur on the other side of the membrane. Bacterial cell wall biosynthesis inhibitors form a major class of antibiotics.

Reactions
UDP-N-acetyl-alpha-D-glucosamine => UDP-N-acetyl-3-(1-carboxyvinyl)-D-glucosamine. Phosphoenolpyruvate + UDP-N-acetyl-alpha-D-glucosamine <=> UDP-N-acetyl-3-(1-carboxyvinyl)-D-glucosamine + Orthophosphate (R00660, EC 2.5.1.7). Catalysed by UDP-N-acetylglucosamine 1-carboxyvinyltransferase: murA (C1J03_19850).
UDP-N-acetyl-3-(1-carboxyvinyl)-D-glucosamine => UDP-N-acetylmuramate. UDP-N-acetylmuramate + NAD+ <=> UDP-N-acetyl-3-(1-carboxyvinyl)-D-glucosamine + NADH + H+ (R03191, EC 1.3.1.98). Catalysed by UDP-N-acetylmuramate dehydrogenase: C1J03_08305.
UDP-N-acetylmuramate => UDP-N-acetylmuramoyl-L-alanine. ATP + UDP-N-acetylmuramate + L-Alanine <=> ADP + Orthophosphate + UDP-N-acetylmuramoyl-L-alanine (R03193, EC 6.3.2.8). Catalysed by UDP-N-acetylmuramate--alanine ligase: C1J03_08285.
UDP-N-acetylmuramoyl-L-alanine => UDP-N-acetylmuramoyl-L-alanyl-D-glutamate. ATP + UDP-N-acetylmuramoyl-L-alanine + D-Glutamate <=> ADP + Orthophosphate + UDP-N-acetylmuramoyl-L-alanyl-D-glutamate (R02783, EC 6.3.2.9). Catalysed by UDP-N-acetylmuramoylalanine--D-glutamate ligase: C1J03_08265.
UDP-N-acetylmuramoyl-L-alanyl-gamma-D-glutamyl-L-lysine + D-Alanyl-D-alanine => UDPMurNAc(oyl-L-Ala-D-gamma-Glu-L-Lys-D-Ala-D-Ala). ATP + UDP-N-acetylmuramoyl-L-alanyl-gamma-D-glutamyl-L-lysine + D-Alanyl-D-alanine <=> ADP + Orthophosphate + UDPMurNAc(oyl-L-Ala-D-gamma-Glu-L-Lys-D-Ala-D-Ala) (R04573, EC 6.3.2.10). Catalysed by UDP-N-acetylmuramoyl-tripeptide--D-alanyl-D-alanine ligase: C1J03_08255.
UDPMurNAc(oyl-L-Ala-D-gamma-Glu-L-Lys-D-Ala-D-Ala) + di-trans,poly-cis-Undecaprenyl phosphate => MurAc(oyl-L-Ala-D-gamma-Glu-L-Lys-D-Ala-D-Ala)-diphospho-undecaprenol. UDPMurNAc(oyl-L-Ala-D-gamma-Glu-L-Lys-D-Ala-D-Ala) + di-trans,poly-cis-Undecaprenyl phosphate <=> UMP + MurAc(oyl-L-Ala-D-gamma-Glu-L-Lys-D-Ala-D-Ala)-diphospho-undecaprenol (R05629, EC 2.7.8.13). Catalysed by phospho-N-acetylmuramoyl-pentapeptide-transferase: C1J03_08260.
MurAc(oyl-L-Ala-D-gamma-Glu-L-Lys-D-Ala-D-Ala)-diphospho-undecaprenol => Undecaprenyl-diphospho-N-acetylmuramoyl-(N-acetylglucosamine)-L-alanyl-gamma-D-glutamyl-L-lysyl-D-alanyl-D-alanine. MurAc(oyl-L-Ala-D-gamma-Glu-L-Lys-D-Ala-D-Ala)-diphospho-undecaprenol + UDP-N-acetyl-alpha-D-glucosamine <=> Undecaprenyl-diphospho-N-acetylmuramoyl-(N-acetylglucosamine)-L-alanyl-gamma-D-glutamyl-L-lysyl-D-alanyl-D-alanine + UDP (R05662, EC 2.4.1.227). Catalysed by UDP-N-acetylglucosamine--N-acetylmuramyl-(pentapeptide) pyrophosphoryl-undecaprenol N-acetylglucosamine transferase: C1J03_08280.
UDP-N-acetylmuramoyl-L-alanyl-D-glutamate => UDP-N-acetylmuramoyl-L-alanyl-gamma-D-glutamyl-meso-2,6-diaminopimelate. ATP + UDP-N-acetylmuramoyl-L-alanyl-D-glutamate + meso-2,6-Diaminoheptanedioate <=> ADP + Orthophosphate + UDP-N-acetylmuramoyl-L-alanyl-gamma-D-glutamyl-meso-2,6-diaminopimelate (R02788, EC 6.3.2.13). Catalysed by UDP-N-acetylmuramoyl-L-alanyl-D-glutamate--2,6-diaminopimelate ligase: C1J03_08250.
UDP-N-acetylmuramoyl-L-alanyl-gamma-D-glutamyl-meso-2,6-diaminopimelate + D-Alanyl-D-alanine => UDP-N-acetylmuramoyl-L-alanyl-D-glutamyl-6-carboxy-L-lysyl-D-alanyl-D-alanine. ATP + UDP-N-acetylmuramoyl-L-alanyl-gamma-D-glutamyl-meso-2,6-diaminopimelate + D-Alanyl-D-alanine <=> ADP + Orthophosphate + UDP-N-acetylmuramoyl-L-alanyl-D-glutamyl-6-carboxy-L-lysyl-D-alanyl-D-alanine (R04617, EC 6.3.2.10). Catalysed by UDP-N-acetylmuramoyl-tripeptide--D-alanyl-D-alanine ligase: C1J03_08255.
UDP-N-acetylmuramoyl-L-alanyl-D-glutamyl-6-carboxy-L-lysyl-D-alanyl-D-alanine + di-trans,poly-cis-Undecaprenyl phosphate => Undecaprenyl-diphospho-N-acetylmuramoyl-L-alanyl-D-glutamyl-meso-2,6-diaminopimeloyl-D-alanyl-D-alanine. UDP-N-acetylmuramoyl-L-alanyl-D-glutamyl-6-carboxy-L-lysyl-D-alanyl-D-alanine + di-trans,poly-cis-Undecaprenyl phosphate <=> UMP + Undecaprenyl-diphospho-N-acetylmuramoyl-L-alanyl-D-glutamyl-meso-2,6-diaminopimeloyl-D-alanyl-D-alanine (R05630, EC 2.7.8.13). Catalysed by phospho-N-acetylmuramoyl-pentapeptide-transferase: C1J03_08260.
Undecaprenyl-diphospho-N-acetylmuramoyl-L-alanyl-D-glutamyl-meso-2,6-diaminopimeloyl-D-alanyl-D-alanine => Undecaprenyl-diphospho-N-acetylmuramoyl-(N-acetylglucosamine)-L-alanyl-D-glutamyl-meso-2,6-diaminopimeloyl-D-alanyl-D-alanine. Undecaprenyl-diphospho-N-acetylmuramoyl-L-alanyl-D-glutamyl-meso-2,6-diaminopimeloyl-D-alanyl-D-alanine + UDP-N-acetyl-alpha-D-glucosamine <=> Undecaprenyl-diphospho-N-acetylmuramoyl-(N-acetylglucosamine)-L-alanyl-D-glutamyl-meso-2,6-diaminopimeloyl-D-alanyl-D-alanine + UDP (R05032, EC 2.4.1.227). Catalysed by UDP-N-acetylglucosamine--N-acetylmuramyl-(pentapeptide) pyrophosphoryl-undecaprenol N-acetylglucosamine transferase: C1J03_08280.
UDP-N-acetyl-3-(1-carboxyvinyl)-D-glucosamine => UDP-N-acetylmuramate. UDP-N-acetylmuramate + NADP+ <=> UDP-N-acetyl-3-(1-carboxyvinyl)-D-glucosamine + NADPH + H+ (R03192, EC 1.3.1.98). Catalysed by UDP-N-acetylmuramate dehydrogenase: C1J03_08305.
D-Alanine <=> D-Alanyl-D-alanine. ATP + 2 D-Alanine <=> ADP + Orthophosphate + D-Alanyl-D-alanine (R01150, EC 6.3.2.4). Catalysed by D-alanine-D-alanine ligase: C1J03_08310.
trans,trans-Farnesyl diphosphate => di-trans,poly-cis-Undecaprenyl diphosphate. trans,trans-Farnesyl diphosphate + 8 Isopentenyl diphosphate <=> di-trans,poly-cis-Undecaprenyl diphosphate + 8 Diphosphate (R06447, EC 2.5.1.31). Catalysed by undecaprenyl diphosphate synthase: uppS (C1J03_12885).
di-trans,poly-cis-Undecaprenyl diphosphate => di-trans,poly-cis-Undecaprenyl phosphate. di-trans,poly-cis-Undecaprenyl diphosphate + H2O <=> di-trans,poly-cis-Undecaprenyl phosphate + Orthophosphate (R05627, EC 3.6.1.27). Catalysed by undecaprenyl-diphosphatase: C1J03_22635.

Other genes on the map
C1J03_22195: monofunctional biosynthetic peptidoglycan transglycosylase [K03814; EC 2.4.99.28]
C1J03_13330: penicillin-binding protein [K05366; EC 2.4.99.28, 3.4.16.4]
pbpC (C1J03_01545): penicillin-binding protein 1C [K05367; EC 2.4.99.28]
mrdA (C1J03_20310): penicillin-binding protein 2 [K05515; EC 3.4.16.4]
C1J03_08245: cell division protein FtsI [K03587; EC 3.4.16.4]
C1J03_11855: D-alanyl-D-alanine carboxypeptidase [K07258; EC 3.4.16.4]
dacB (C1J03_20065): D-alanyl-D-alanine carboxypeptidase/D-alanyl-D-alanine-endopeptidase [K07259; EC 3.4.16.4, 3.4.21.-]
